A KEGG organism pathway
Organism: Defluviicoccus sp. SSA4 (Prokaryotes > Bacteria > Alphaproteobacteria > Defluviicoccus)
Genes are placed on KEGG's reference pathway by orthology. The organism may not use every step.

## Reactions
L-Tyrosine <=> 3-(4-Hydroxyphenyl)pyruvate. L-Tyrosine + 2-Oxoglutarate <=> 3-(4-Hydroxyphenyl)pyruvate + L-Glutamate (R00734, EC 2.6.1.1, 2.6.1.9). Catalysed by aspartate aminotransferase: HWD60_14520; histidinol-phosphate aminotransferase: HWD60_16725.
3-(4-Hydroxyphenyl)pyruvate <=> 2-Hydroxy-3-(4-hydroxyphenyl)propenoate (R03342, EC 5.3.2.1). Catalysed by phenylpyruvate tautomerase: HWD60_06260.
Succinate semialdehyde => Succinate. Succinate semialdehyde + NAD+ + H2O <=> Succinate + NADH + H+ (R00713, EC 1.2.1.16). Catalysed by succinate-semialdehyde dehydrogenase / glutarate-semialdehyde dehydrogenase: HWD60_06840.
Succinate semialdehyde => Succinate. Succinate semialdehyde + NADP+ + H2O <=> Succinate + NADPH + H+ (R00714, EC 1.2.1.16, 1.2.1.79). Catalysed by succinate-semialdehyde dehydrogenase / glutarate-semialdehyde dehydrogenase: HWD60_06840.
3,4-Dihydroxyphenylethyleneglycol <=> 3,4-Dihydroxymandelaldehyde. 3,4-Dihydroxyphenylethyleneglycol + NAD+ <=> 3,4-Dihydroxymandelaldehyde + NADH + H+ (R04880, EC 1.1.1.1). Catalysed by S-(hydroxymethyl)glutathione dehydrogenase / alcohol dehydrogenase: HWD60_15880; alcohol dehydrogenase, propanol-preferring: HWD60_16070.

This pathway is Tyrosine metabolism - Defluviicoccus sp. SSA4.
KEGG pathway dex00350
Class: Metabolism > Amino acid metabolism
